Ether lipid metabolism - Comamonas kerstersii
KEGG pathway cke00565
Organism: Comamonas kerstersii (Prokaryotes > Bacteria > Betaproteobacteria > Comamonas)
Derived from the reference map by orthology, which does not show that the pathway is active here.
Class: Metabolism > Lipid metabolism

Reactions
- O-1-Alk-1-enyl-2-acyl-sn-glycero-3-phosphoethanolamine => 1-(1-Alkenyl)-sn-glycero-3-phosphoethanolamine. O-1-Alk-1-enyl-2-acyl-sn-glycero-3-phosphoethanolamine + H2O <=> 1-(1-Alkenyl)-sn-glycero-3-phosphoethanolamine + Carboxylate (R07379, EC 3.1.1.4). Catalysed by phospholipase A1/A2: B5M06_04505.
- 1-Radyl-2-acyl-sn-glycero-3-phosphocholine => 1-Organyl-2-lyso-sn-glycero-3-phosphocholine. 1-Radyl-2-acyl-sn-glycero-3-phosphocholine + H2O <=> 1-Organyl-2-lyso-sn-glycero-3-phosphocholine + Carboxylate (R07387, EC 3.1.1.4). Catalysed by phospholipase A1/A2: B5M06_04505.
